Organism: Aspergillus ruber CBS 135680. Proteins placed by automatic annotation (unreviewed entries).

Other members. Genes: EURHEDRAFT_498610 (A0A017SHL2)

Pathway: S-adenosylmethioninamine biosynthesis (amine and polyamine biosynthesis) in Aspergillus ruber CBS 135680.
